Carbohydrate-active enzymes of one genome, by CAZy family (locus or protein name [GenBank protein]).
Glycoside Hydrolases (GH) in 47 proteins; GlycosylTransferases (GT) in 35 proteins; Carbohydrate Esterases (CE) in 5 proteins; Auxiliary Activitys (AA) in 1 proteins; Carbohydrate-Binding Modules (CBM) in 10 proteins

GH1
  M5C73_02235 [USI49273.1]
  M5C73_04370 [USI48929.1]
  M5C73_03575 [USI48775.1]
  M5C73_07555 [USI47226.1]
  M5C73_07705 [USI47256.1]
  M5C73_09160 [USI47530.1]
  M5C73_00840 [USI48287.1]
GH2
  M5C73_10765 [USI49322.1]
GH3
  M5C73_02420 [USI48583.1]
GH8
  M5C73_06820 [USI47090.1]
GH13
  M5C73_09210 [USI49316.1]
  M5C73_06545 [USI47036.1]
  M5C73_07720 [USI47259.1]
  M5C73_09195 [USI47537.1]
  M5C73_09200 [USI47538.1]
GH18+CBM5
  M5C73_10600 [USI47800.1]
GH20
  M5C73_07725 [USI47260.1]
GH23
  M5C73_02880 [USI48650.1]
GH24
  M5C73_03065 [USI48682.1]
  M5C73_08785 [USI47461.1]
GH25
  M5C73_05840 [USI49211.1]
  M5C73_01055 [USI48329.1]
GH25+CBM50+CBM50
  M5C73_08645 [USI47433.1]
GH32
  M5C73_03480 [USI48757.1]
GH38
  M5C73_03850 (MngB) [USI48825.1]
  M5C73_07745 [USI47264.1]
GH43+CBM91
  M5C73_07805 [USI47274.1]
GH65
  M5C73_02300 [USI48561.1]
  M5C73_09190 [USI47536.1]
GH67
  M5C73_06810 [USI47088.1]
GH73
  M5C73_04525 [USI49293.1]
  M5C73_07150 [USI47153.1]
  M5C73_10415 [USI47775.1]
GH73+CBM50+CBM50+CBM50
  M5C73_01305 [USI48377.1]
  M5C73_02490 [USI48596.1]
GH77
  M5C73_03635 [USI48786.1]
GH78
  M5C73_03565 [USI48773.1]
GH85+CBM32
  M5C73_07715 [USI47258.1]
GH92
  M5C73_07760 [USI47266.1]
GH125
  M5C73_07750 [USI49310.1]
GH151
  M5C73_03895 [USI48834.1]
GH170
  M5C73_03890 [USI48833.1]
  M5C73_05790 [USI49201.1]
  M5C73_00820 [USI48283.1]
GT2
  M5C73_05395 [USI49126.1]
  M5C73_03470 (fragment) [USI49288.1]
  M5C73_04740 [USI49000.1]
  M5C73_04980 (fragment) [USI49047.1]
  M5C73_03365 [USI48737.1]
  M5C73_06620 [USI47051.1]
  M5C73_00410 [USI48206.1]
  M5C73_00990 [USI48316.1]
  M5C73_00980 [USI48314.1]
  M5C73_01030 [USI48324.1]
  M5C73_00510 [USI48224.1]
  M5C73_00960 [USI48310.1]
GT4
  M5C73_04495 [USI48953.1]
  M5C73_07545 (fragment) [USI47225.1]
  M5C73_01035 [USI48325.1]
  M5C73_01025 [USI48323.1]
  M5C73_00400 [USI48204.1]
  M5C73_11710 [USI48014.1]
  M5C73_00955 [USI48309.1]
  M5C73_00395 [USI48203.1]
  M5C73_11705 [USI48013.1]
  M5C73_01015 [USI48321.1]
GT5
  M5C73_03650 (GlgA) [USI49290.1]
GT28
  M5C73_08235 (MurG) [USI47357.1]
GT35
  M5C73_03655 [USI48789.1]
GT51
  M5C73_02500 [USI49275.1]
  M5C73_02080 [USI48520.1]
  M5C73_11570 [USI47987.1]
GT111+GT8
  M5C73_05000 [USI49051.1]
GT113
  M5C73_04510 [USI48956.1]
GT119
  M5C73_04885 [USI49028.1]
  M5C73_04835 [USI49018.1]
  M5C73_03310 [USI48726.1]
GTnc
  M5C73_01010 [USI48320.1]
CE4
  M5C73_03370 [USI48738.1]
  M5C73_06815 [USI47089.1]
  M5C73_01560 [USI48424.1]
CE9
  M5C73_07050 (NagA) [USI47134.1]
CE20
  M5C73_06840 [USI47094.1]
AA10
  M5C73_10605 [USI47801.1]
CBM34+GH13
  M5C73_03660 [USI48790.1]
  M5C73_09215 [USI47540.1]
CBM48+GH13
  M5C73_00695 [USI48259.1]
CBM50
  M5C73_04990 [USI49049.1]

Together, these records describe Lactococcus lactis WiKim0124.